Fatty acid biosynthesis - Candida albicans
KEGG pathway cal00061
Organism: Candida albicans (Eukaryotes > Fungi > Ascomycetes > Pichiomycetes)
Derived from the reference map by orthology, which does not show that the pathway is active here.
Class: Metabolism > Lipid metabolism

## Fatty acid biosynthesis, elongation (module M00083, complete in this genome)
Step 1: Acetyl-[acyl-carrier protein] + Malonyl-[acyl-carrier protein] => Acetoacetyl-[acp]. Acetyl-[acyl-carrier protein] + Malonyl-[acyl-carrier protein] <=> Acetoacetyl-[acp] + CO2 + Acyl-carrier protein (R04355, EC 2.3.1.179, 2.3.1.86). Catalysed by fatty acid synthase subunit alpha, fungi type: FAS2 (CAALFM_C304830CA); 3-oxoacyl-[acyl-carrier-protein] synthase II: CEM1 (CAALFM_C305070WA).
Step 2: Acetoacetyl-[acp] <=> (3R)-3-Hydroxybutanoyl-[acyl-carrier protein]. (3R)-3-Hydroxybutanoyl-[acyl-carrier protein] + NADP+ <=> Acetoacetyl-[acp] + NADPH + H+ (R04533, EC 1.1.1.100, 2.3.1.86). Catalysed by 3-oxoacyl-[acyl-carrier protein] reductase: CaO19.3283 (CAALFM_CR00710CA); fatty acid synthase subunit alpha, fungi type: FAS2.
Step 3: (3R)-3-Hydroxybutanoyl-[acyl-carrier protein] <=> But-2-enoyl-[acyl-carrier protein]. (3R)-3-Hydroxybutanoyl-[acyl-carrier protein] <=> But-2-enoyl-[acyl-carrier protein] + H2O (R04428, EC 2.3.1.86, 4.2.1.-). Catalysed by fatty acid synthase subunit beta, fungi type: FAS1 (CAALFM_C500190CA); 3-hydroxyacyl-thioester dehydratase, fungi type: CaO19.2670 (CAALFM_C403200CA).
Step 4: But-2-enoyl-[acyl-carrier protein] <=> Butyryl-[acp]. Butyryl-[acp] + NADP+ <=> But-2-enoyl-[acyl-carrier protein] + NADPH + H+ (R04430, EC 2.3.1.86, 1.3.1.-). Catalysed by fatty acid synthase subunit beta, fungi type: FAS1; mitochondrial enoyl-[acyl-carrier protein] reductase / trans-2-enoyl-CoA reductase: MRF1 (CAALFM_C111700CA), ETR1 (CAALFM_C300200CA).
Step 5: Butyryl-[acp] + Malonyl-[acyl-carrier protein] => 3-Oxohexanoyl-[acp]. Butyryl-[acp] + Malonyl-[acyl-carrier protein] <=> 3-Oxohexanoyl-[acp] + CO2 + Acyl-carrier protein (R04952, EC 2.3.1.179, 2.3.1.86). Catalysed by fatty acid synthase subunit alpha, fungi type: FAS2; 3-oxoacyl-[acyl-carrier-protein] synthase II: CEM1.
Step 6: 3-Oxohexanoyl-[acp] <=> (3R)-3-Hydroxyhexanoyl-[acyl-carrier protein]. (3R)-3-Hydroxyhexanoyl-[acyl-carrier protein] + NADP+ <=> 3-Oxohexanoyl-[acp] + NADPH + H+ (R04953, EC 1.1.1.100, 2.3.1.86). Catalysed by 3-oxoacyl-[acyl-carrier protein] reductase: CaO19.3283; fatty acid synthase subunit alpha, fungi type: FAS2.
Step 7: (3R)-3-Hydroxyhexanoyl-[acyl-carrier protein] <=> trans-Hex-2-enoyl-[acp]. (3R)-3-Hydroxyhexanoyl-[acyl-carrier protein] <=> trans-Hex-2-enoyl-[acp] + H2O (R04954, EC 2.3.1.86, 4.2.1.-). Catalysed by fatty acid synthase subunit beta, fungi type: FAS1; 3-hydroxyacyl-thioester dehydratase, fungi type: CaO19.2670.
Step 8: trans-Hex-2-enoyl-[acp] <=> Hexanoyl-[acp]. Hexanoyl-[acp] + NADP+ <=> trans-Hex-2-enoyl-[acp] + NADPH + H+ (R04956, EC 2.3.1.86, 1.3.1.-). Catalysed by fatty acid synthase subunit beta, fungi type: FAS1; mitochondrial enoyl-[acyl-carrier protein] reductase / trans-2-enoyl-CoA reductase: MRF1, ETR1.
Step 9: Hexanoyl-[acp] + Malonyl-[acyl-carrier protein] => 3-Oxooctanoyl-[acp]. Hexanoyl-[acp] + Malonyl-[acyl-carrier protein] <=> 3-Oxooctanoyl-[acp] + CO2 + Acyl-carrier protein (R04957, EC 2.3.1.179, 2.3.1.86). Catalysed by fatty acid synthase subunit alpha, fungi type: FAS2; 3-oxoacyl-[acyl-carrier-protein] synthase II: CEM1.
Step 10: 3-Oxooctanoyl-[acp] <=> (3R)-3-Hydroxyoctanoyl-[acyl-carrier protein]. (3R)-3-Hydroxyoctanoyl-[acyl-carrier protein] + NADP+ <=> 3-Oxooctanoyl-[acp] + NADPH + H+ (R04536, EC 1.1.1.100, 2.3.1.86). Catalysed by 3-oxoacyl-[acyl-carrier protein] reductase: CaO19.3283; fatty acid synthase subunit alpha, fungi type: FAS2.
Step 11: (3R)-3-Hydroxyoctanoyl-[acyl-carrier protein] <=> trans-Oct-2-enoyl-[acp]. (3R)-3-Hydroxyoctanoyl-[acyl-carrier protein] <=> trans-Oct-2-enoyl-[acp] + H2O (R04537, EC 2.3.1.86, 4.2.1.-). Catalysed by fatty acid synthase subunit beta, fungi type: FAS1; 3-hydroxyacyl-thioester dehydratase, fungi type: CaO19.2670.
Step 12: trans-Oct-2-enoyl-[acp] <=> Octanoyl-[acp]. Octanoyl-[acp] + NADP+ <=> trans-Oct-2-enoyl-[acp] + NADPH + H+ (R04959, EC 2.3.1.86, 1.3.1.-). Catalysed by fatty acid synthase subunit beta, fungi type: FAS1; mitochondrial enoyl-[acyl-carrier protein] reductase / trans-2-enoyl-CoA reductase: MRF1, ETR1.
Step 13: Octanoyl-[acp] + Malonyl-[acyl-carrier protein] => 3-Oxodecanoyl-[acp]. Octanoyl-[acp] + Malonyl-[acyl-carrier protein] <=> 3-Oxodecanoyl-[acp] + CO2 + Acyl-carrier protein (R04960, EC 2.3.1.179, 2.3.1.86). Catalysed by fatty acid synthase subunit alpha, fungi type: FAS2; 3-oxoacyl-[acyl-carrier-protein] synthase II: CEM1.
Step 14: 3-Oxodecanoyl-[acp] <=> (3R)-3-Hydroxydecanoyl-[acyl-carrier protein]. (3R)-3-Hydroxydecanoyl-[acyl-carrier protein] + NADP+ <=> 3-Oxodecanoyl-[acp] + NADPH (R04534, EC 1.1.1.100, 2.3.1.86). Catalysed by 3-oxoacyl-[acyl-carrier protein] reductase: CaO19.3283; fatty acid synthase subunit alpha, fungi type: FAS2.
Step 15: (3R)-3-Hydroxydecanoyl-[acyl-carrier protein] <=> trans-Dec-2-enoyl-[acp]. (3R)-3-Hydroxydecanoyl-[acyl-carrier protein] <=> trans-Dec-2-enoyl-[acp] + H2O (R04535, EC 2.3.1.86, 4.2.1.-). Catalysed by fatty acid synthase subunit beta, fungi type: FAS1; 3-hydroxyacyl-thioester dehydratase, fungi type: CaO19.2670.
Step 16: trans-Dec-2-enoyl-[acp] <=> Decanoyl-[acp]. Decanoyl-[acp] + NADP+ <=> trans-Dec-2-enoyl-[acp] + NADPH + H+ (R04962, EC 2.3.1.86, 1.3.1.-). Catalysed by fatty acid synthase subunit beta, fungi type: FAS1; mitochondrial enoyl-[acyl-carrier protein] reductase / trans-2-enoyl-CoA reductase: MRF1, ETR1.
Step 17: Decanoyl-[acp] + Malonyl-[acyl-carrier protein] => 3-Oxododecanoyl-[acp]. Decanoyl-[acp] + Malonyl-[acyl-carrier protein] <=> 3-Oxododecanoyl-[acp] + CO2 + Acyl-carrier protein (R04963, EC 2.3.1.179, 2.3.1.86). Catalysed by fatty acid synthase subunit alpha, fungi type: FAS2; 3-oxoacyl-[acyl-carrier-protein] synthase II: CEM1.
Step 18: 3-Oxododecanoyl-[acp] <=> (3R)-3-Hydroxydodecanoyl-[acyl-carrier protein]. (3R)-3-Hydroxydodecanoyl-[acyl-carrier protein] + NADP+ <=> 3-Oxododecanoyl-[acp] + NADPH + H+ (R04964, EC 1.1.1.100, 2.3.1.86). Catalysed by 3-oxoacyl-[acyl-carrier protein] reductase: CaO19.3283; fatty acid synthase subunit alpha, fungi type: FAS2.
Step 19: (3R)-3-Hydroxydodecanoyl-[acyl-carrier protein] <=> trans-Dodec-2-enoyl-[acp]. (3R)-3-Hydroxydodecanoyl-[acyl-carrier protein] <=> trans-Dodec-2-enoyl-[acp] + H2O (R04965, EC 2.3.1.86, 4.2.1.-). Catalysed by fatty acid synthase subunit beta, fungi type: FAS1; 3-hydroxyacyl-thioester dehydratase, fungi type: CaO19.2670.
Step 20: trans-Dodec-2-enoyl-[acp] <=> Dodecanoyl-[acyl-carrier protein]. Dodecanoyl-[acyl-carrier protein] + NADP+ <=> trans-Dodec-2-enoyl-[acp] + NADPH + H+ (R04725, EC 2.3.1.86, 1.3.1.-). Catalysed by fatty acid synthase subunit beta, fungi type: FAS1; mitochondrial enoyl-[acyl-carrier protein] reductase / trans-2-enoyl-CoA reductase: MRF1, ETR1.
Step 21: Dodecanoyl-[acyl-carrier protein] + Malonyl-[acyl-carrier protein] => 3-Oxotetradecanoyl-[acp]. Dodecanoyl-[acyl-carrier protein] + Malonyl-[acyl-carrier protein] <=> 3-Oxotetradecanoyl-[acp] + CO2 + Acyl-carrier protein (R04726, EC 2.3.1.179, 2.3.1.86). Catalysed by fatty acid synthase subunit alpha, fungi type: FAS2; 3-oxoacyl-[acyl-carrier-protein] synthase II: CEM1.
Step 22: 3-Oxotetradecanoyl-[acp] <=> (3R)-3-Hydroxytetradecanoyl-[acyl-carrier protein]. (3R)-3-Hydroxytetradecanoyl-[acyl-carrier protein] + NADP+ <=> 3-Oxotetradecanoyl-[acp] + NADPH + H+ (R04566, EC 1.1.1.100, 2.3.1.86). Catalysed by 3-oxoacyl-[acyl-carrier protein] reductase: CaO19.3283; fatty acid synthase subunit alpha, fungi type: FAS2.
Step 23: (3R)-3-Hydroxytetradecanoyl-[acyl-carrier protein] <=> trans-Tetradec-2-enoyl-[acp]. (3R)-3-Hydroxytetradecanoyl-[acyl-carrier protein] <=> trans-Tetradec-2-enoyl-[acp] + H2O (R04568, EC 2.3.1.86, 4.2.1.-). Catalysed by fatty acid synthase subunit beta, fungi type: FAS1; 3-hydroxyacyl-thioester dehydratase, fungi type: CaO19.2670.
Step 24: trans-Tetradec-2-enoyl-[acp] <=> Tetradecanoyl-[acp]. Tetradecanoyl-[acp] + NADP+ <=> trans-Tetradec-2-enoyl-[acp] + NADPH + H+ (R04967, EC 2.3.1.86, 1.3.1.-). Catalysed by fatty acid synthase subunit beta, fungi type: FAS1; mitochondrial enoyl-[acyl-carrier protein] reductase / trans-2-enoyl-CoA reductase: MRF1, ETR1.
Step 25: Tetradecanoyl-[acp] + Malonyl-[acyl-carrier protein] => 3-Oxohexadecanoyl-[acp]. Tetradecanoyl-[acp] + Malonyl-[acyl-carrier protein] <=> 3-Oxohexadecanoyl-[acp] + CO2 + Acyl-carrier protein (R04968, EC 2.3.1.179, 2.3.1.86). Catalysed by fatty acid synthase subunit alpha, fungi type: FAS2; 3-oxoacyl-[acyl-carrier-protein] synthase II: CEM1.
Step 26: 3-Oxohexadecanoyl-[acp] <=> (3R)-3-Hydroxypalmitoyl-[acyl-carrier protein]. (3R)-3-Hydroxypalmitoyl-[acyl-carrier protein] + NADP+ <=> 3-Oxohexadecanoyl-[acp] + NADPH + H+ (R04543, EC 1.1.1.100, 2.3.1.86). Catalysed by 3-oxoacyl-[acyl-carrier protein] reductase: CaO19.3283; fatty acid synthase subunit alpha, fungi type: FAS2.
Step 27: (3R)-3-Hydroxypalmitoyl-[acyl-carrier protein] <=> trans-Hexadec-2-enoyl-[acp]. (3R)-3-Hydroxypalmitoyl-[acyl-carrier protein] <=> trans-Hexadec-2-enoyl-[acp] + H2O (R04544, EC 2.3.1.86, 4.2.1.-). Catalysed by fatty acid synthase subunit beta, fungi type: FAS1; 3-hydroxyacyl-thioester dehydratase, fungi type: CaO19.2670.
Step 28: trans-Hexadec-2-enoyl-[acp] <=> Hexadecanoyl-[acp]. Hexadecanoyl-[acp] + NADP+ <=> trans-Hexadec-2-enoyl-[acp] + NADPH + H+ (R04970, EC 2.3.1.86, 1.3.1.-). Catalysed by fatty acid synthase subunit beta, fungi type: FAS1; mitochondrial enoyl-[acyl-carrier protein] reductase / trans-2-enoyl-CoA reductase: MRF1, ETR1.

## Fatty acid biosynthesis, initiation (module M00082, complete in this genome)
Step 1: Acetyl-CoA <=> Malonyl-CoA. ATP + Acetyl-CoA + HCO3- <=> ADP + Orthophosphate + Malonyl-CoA (R00742, EC 6.4.1.2). Catalysed by acetyl-CoA carboxylase / biotin carboxylase 1: ACC1 (CAALFM_CR00640WA).
Step 2: Malonyl-CoA => Malonyl-[acyl-carrier protein]. Malonyl-CoA + Acyl-carrier protein <=> CoA + Malonyl-[acyl-carrier protein] (R01626, EC 2.3.1.39, 2.3.1.86). Catalysed by [acyl-carrier-protein] S-malonyltransferase: MCT1 (CAALFM_CR05690WA); fatty acid synthase subunit beta, fungi type: FAS1.
Step 3: From the substrate of step 1: Acetyl-CoA => Acetyl-[acyl-carrier protein]. Acetyl-CoA + Acyl-carrier protein <=> CoA + Acetyl-[acyl-carrier protein] (R01624, EC 2.3.1.86). Catalysed by fatty acid synthase subunit beta, fungi type: FAS1.
Step 4: Acetyl-[acyl-carrier protein] + Malonyl-[acyl-carrier protein] => Acetoacetyl-[acp]. Reaction R04355 (FAS2, CEM1), as in step 1 of module M00083.

## Further reactions
* Hexadecanoic acid => Palmitoyl-CoA. ATP + Hexadecanoic acid + CoA <=> AMP + Palmitoyl-CoA + Diphosphate (R01280, EC 6.2.1.3). Catalysed by long-chain-fatty-acid---CoA ligase: FAA2-1 (CAALFM_C206070WA), FAA21 (CAALFM_C302810CA), FAA2 (CAALFM_C305980CA), FAA2-3 (CAALFM_C704180WA), FAA4 (CAALFM_CR10160WA).
* Acyl-[acyl-carrier protein] + Malonyl-[acyl-carrier protein] => 3-Oxoacyl-[acyl-carrier protein]. Acyl-[acyl-carrier protein] + Malonyl-[acyl-carrier protein] <=> 3-Oxoacyl-[acyl-carrier protein] + CO2 + Acyl-carrier protein (R02768, EC 2.3.1.179). Catalysed by 3-oxoacyl-[acyl-carrier-protein] synthase II: CEM1.
* 3-Oxoacyl-[acyl-carrier protein] <=> (3R)-3-Hydroxyacyl-[acyl-carrier protein]. (3R)-3-Hydroxyacyl-[acyl-carrier protein] + NADP+ <=> 3-Oxoacyl-[acyl-carrier protein] + NADPH + H+ (R02767, EC 1.1.1.100). Catalysed by 3-oxoacyl-[acyl-carrier protein] reductase: CaO19.3283.
* (3R)-3-Hydroxyacyl-[acyl-carrier protein] <=> trans-2,3-Dehydroacyl-[acyl-carrier protein]. (3R)-3-Hydroxyacyl-[acyl-carrier protein] <=> trans-2,3-Dehydroacyl-[acyl-carrier protein] + H2O (R10208, EC 4.2.1.-). Catalysed by 3-hydroxyacyl-thioester dehydratase, fungi type: CaO19.2670.
* trans-2,3-Dehydroacyl-[acyl-carrier protein] <=> Acyl-[acyl-carrier protein]. Acyl-[acyl-carrier protein] + NADP+ <=> trans-2,3-Dehydroacyl-[acyl-carrier protein] + NADPH + H+ (R01404, EC 1.3.1.-). Catalysed by fatty acid synthase subunit beta, fungi type: FAS1; mitochondrial enoyl-[acyl-carrier protein] reductase / trans-2-enoyl-CoA reductase: MRF1, ETR1.
* Hexadecanoyl-[acp] + Malonyl-[acyl-carrier protein] => 3-Oxostearoyl-[acp]. Hexadecanoyl-[acp] + Malonyl-[acyl-carrier protein] <=> 3-Oxostearoyl-[acp] + Acyl-carrier protein + CO2 (R07762, EC 2.3.1.179). Catalysed by 3-oxoacyl-[acyl-carrier-protein] synthase II: CEM1.
* 3-Oxostearoyl-[acp] <=> (3R)-3-Hydroxyoctadecanoyl-[acyl-carrier protein]. 3-Oxostearoyl-[acp] + NADPH + H+ <=> (3R)-3-Hydroxyoctadecanoyl-[acyl-carrier protein] + NADP+ (R07763, EC 1.1.1.100). Catalysed by 3-oxoacyl-[acyl-carrier protein] reductase: CaO19.3283.
* Hexadecanoyl-[acp] => Palmitoyl-CoA. Hexadecanoyl-[acp] + CoA <=> Palmitoyl-CoA + Acyl-carrier protein (R10700, EC 2.3.1.86). Catalysed by fatty acid synthase subunit beta, fungi type: FAS1.
* Long-chain fatty acid => Long-chain acyl-CoA. ATP + Long-chain fatty acid + CoA <=> AMP + Diphosphate + Long-chain acyl-CoA (R00390, EC 6.2.1.3). Catalysed by long-chain-fatty-acid---CoA ligase: FAA2-1, FAA21, FAA2, FAA2-3, FAA4.
* Malonyl-CoA + Acetyl-CoA => Long-chain acyl-CoA. Acetyl-CoA + n Malonyl-CoA + 2n NADPH + 4n H+ <=> Long-chain acyl-CoA + n CoA + n CO2 + 2n NADP+ + n H2O (R05190, EC 2.3.1.86). Catalysed by fatty acid synthase subunit alpha, fungi type: FAS2; fatty acid synthase subunit beta, fungi type: FAS1.

## Other genes on the map
* ACP1 (CAALFM_C106060CA): Acp1p [K03955]
* ACP12 (CAALFM_C204030CA): acyl carrier protein [K03955]

## Compounds on the reference map, across all species
Acetyl-CoA; Malonyl-CoA; Palmitoyl-CoA; Acyl-[acyl-carrier protein]; Acyl-carrier protein; Hexadecanoic acid; Malonate; Long-chain fatty acid; 3-Oxoacyl-[acyl-carrier protein]; trans-2,3-Dehydroacyl-[acyl-carrier protein]; (9Z)-Octadecenoic acid; Oleoyl-[acyl-carrier protein]; Malonyl-[acyl-carrier protein]; (3R)-3-Hydroxyacyl-[acyl-carrier protein]; Octadecanoic acid; Decanoic acid; Dodecanoic acid; Long-chain acyl-CoA; Acetyl-[acyl-carrier protein]; Octadecanoyl-[acyl-carrier protein]; cis-Dec-3-enoyl-[acp]; But-2-enoyl-[acyl-carrier protein]; (3R)-3-Hydroxybutanoyl-[acyl-carrier protein]; (3R)-3-Hydroxydecanoyl-[acyl-carrier protein]; (3R)-3-Hydroxyoctanoyl-[acyl-carrier protein]; (3R)-3-Hydroxypalmitoyl-[acyl-carrier protein]; (3R)-3-Hydroxytetradecanoyl-[acyl-carrier protein]; Dodecanoyl-[acyl-carrier protein]; Acetoacetyl-[acp]; Butyryl-[acp]; 3-Oxohexanoyl-[acp]; (3R)-3-Hydroxyhexanoyl-[acyl-carrier protein]; trans-Hex-2-enoyl-[acp]; Hexanoyl-[acp]; 3-Oxooctanoyl-[acp]; trans-Oct-2-enoyl-[acp]; Octanoyl-[acp]; 3-Oxodecanoyl-[acp]; trans-Dec-2-enoyl-[acp]; Decanoyl-[acp]; 3-Oxododecanoyl-[acp]; (3R)-3-Hydroxydodecanoyl-[acyl-carrier protein]; trans-Dodec-2-enoyl-[acp]; 3-Oxotetradecanoyl-[acp]; trans-Tetradec-2-enoyl-[acp]; Tetradecanoyl-[acp]; 3-Oxohexadecanoyl-[acp]; trans-Hexadec-2-enoyl-[acp]; Hexadecanoyl-[acp]; Octanoic acid; Tetradecanoic acid; (9Z)-Hexadecenoic acid; 3-Oxostearoyl-[acp]; (3R)-3-Hydroxyoctadecanoyl-[acyl-carrier protein]; (2E)-Octadecenoyl-[acp]; Hexadecenoyl-[acyl-carrier protein]; Long-chain acyl-[acyl-carrier protein]; n-7 Unsaturated acyl-[acyl-carrier protein]

## Modules complete in this genome
* beta-Oxidation, acyl-CoA synthesis (M00086)
* Fatty acid biosynthesis, initiation (M00082)
* Fatty acid biosynthesis, elongation (M00083)
* Fatty acid biosynthesis in mitochondria, fungi (M00874)

## Related pathways
* Citrate cycle (TCA cycle); Fatty acid elongation; Fatty acid degradation; beta-Alanine metabolism; Glycerolipid metabolism; Glycerophospholipid metabolism; Pyruvate metabolism; Lipoic acid metabolism

## References
* Salas JJ and Ohlrogge JB. Characterization of substrate specificity of plant FatA and FatB acyl-ACP thioesterases. Arch Biochem Biophys 403:25-34 (2002) doi:10.1016/S0003-9861(02)00017-6
* Zhang YM et al. The application of computational methods to explore the diversity and structure of bacterial fatty acid synthase. J Lipid Res 44:1-10 (2003) doi:10.1194/jlr.R200016-JLR200
* Voelker T and Kinney AJ. VARIATIONS IN THE BIOSYNTHESIS OF SEED-STORAGE LIPIDS. Annu Rev Plant Physiol Plant Mol Biol 52:335-361 (2001) doi:10.1146/annurev.arplant.52.1.335
* Barker GC et al. Novel insights into seed fatty acid synthesis and modification pathways from genetic diversity and quantitative trait Loci analysis of the Brassica C genome. Plant Physiol 144:1827-42 (2007) doi:10.1104/pp.107.096172
* Bowman CE and Wolfgang MJ. Role of the malonyl-CoA synthetase ACSF3 in mitochondrial metabolism. Adv Biol Regul 71:34-40 (2019) doi:10.1016/j.jbior.2018.09.002
* Venkatesan R et al. Insights into mitochondrial fatty acid synthesis from the structure of heterotetrameric 3-ketoacyl-ACP reductase/3R-hydroxyacyl-CoA dehydrogenase. Nat Commun 5:4805 (2014) doi:10.1038/ncomms5805
* Hiltunen JK et al. Mitochondrial fatty acid synthesis--an adopted set of enzymes making a pathway of major importance for the cellular metabolism. Prog Lipid Res 49:27-45 (2010) doi:10.1016/j.plipres.2009.08.001
* Kastaniotis AJ et al. Mitochondrial fatty acid synthesis, fatty acids and mitochondrial physiology. Biochim Biophys Acta Mol Cell Biol Lipids 1862:39-48 (2017) doi:10.1016/j.bbalip.2016.08.011
